# Protein modification > targeting peptide maturation > plastid > plastidic signal peptidase (PLSP/TPP)

Organism: Cenchrus purpureus
Source: MapMan bin assignment (PLAZA 5.0)

Genes assigned to this bin (8):
- GWHGAORA019744
- GWHGAORA063752
- GWHGAORA047828
- GWHGAORA007940
- GWHGAORA016138
- GWHGAORA059140
- GWHGAORA020824
- GWHGAORA050814

Identifier: 18.11.3.4
Parent bin: Protein modification > targeting peptide maturation > plastid
